Predicted complex SRSF9-ZC3H14
Organism: Homo sapiens
Complex Portal accession: CPX-17685

Components:
1. SRSF9 (Serine/arginine-rich splicing factor 9, UniProt Q13242)
2. ZC3H14 (Zinc finger CCCH domain-containing protein 14, UniProt Q6PJT7)

hu.MAP: huMAP3_06082.1
Evidence: machine learning method evidence used in automatic assertion (ECO:0008004)